Amino acid metabolism

Organism: Cicer arietinum
Source: Plant Reactome R-CAR-2744343; GO: amino acid metabolic process (GO:0006520)

Inferred computationally, by protein orthology, from the curated rice pathway; names of forms and residue numbers follow that pathway's proteins.

Part of: Metabolism and regulation
Contains the pathways:
- Citrulline-nitric oxide cycle
- Methionine salvage pathway
- S-adenosyl-L-methionine cycle
- S-methylmethionine cycle
- Amino acid biosynthesis
- Amino acid catabolism

Genes (sub-pathways included) (211): Ca_00006, Ca_00037, Ca_00054, Ca_00137, Ca_00147, Ca_00148, Ca_00284, Ca_00374, Ca_00580, Ca_00610, Ca_00692, Ca_00721, Ca_01035, Ca_01078, Ca_01145, Ca_01264, Ca_01434, Ca_01481, Ca_01484, Ca_01533, Ca_01616, Ca_01711, Ca_01823, Ca_01885, Ca_01932, Ca_01946, Ca_01952, Ca_02037, Ca_02248, Ca_02250, Ca_02254, Ca_02267, Ca_02299, Ca_02483, Ca_02715, Ca_02966, Ca_03068, Ca_03106, Ca_03164, Ca_03555, Ca_03598, Ca_03735, Ca_03785, Ca_03902, Ca_03911, Ca_03926, Ca_03927, Ca_04162, Ca_04184, Ca_04203, Ca_04479, Ca_04497, Ca_04568, Ca_04588, Ca_04595, Ca_04603, Ca_04604, Ca_04674, Ca_04686, Ca_04728, Ca_04858, Ca_04939, Ca_05034, Ca_05039, Ca_05146, Ca_05285, Ca_05323, Ca_05369, Ca_05610, Ca_05614, Ca_05780, Ca_05895, Ca_06168, Ca_06394, Ca_06563, Ca_06787, Ca_07124, Ca_07175, Ca_07181, Ca_07399, Ca_07478, Ca_07522, Ca_07549, Ca_07566, Ca_07679, Ca_07883, Ca_08005, Ca_08009, Ca_08214, Ca_08287, Ca_08411, Ca_08495, Ca_08496, Ca_08530, Ca_08682, Ca_08683, Ca_08766, Ca_08775, Ca_09030, Ca_09074, Ca_09098, Ca_09099, Ca_09367, Ca_09395, Ca_09460, Ca_09590, Ca_09611, Ca_09890, Ca_09911, Ca_10188, Ca_10403, Ca_10483, Ca_11138, Ca_11282, Ca_11318, Ca_11385, Ca_11406, Ca_11476, Ca_11540, Ca_11755, Ca_11870, Ca_11890, Ca_11982, Ca_12811, Ca_12955, Ca_13225, Ca_13282, Ca_13338, Ca_13407, Ca_13445, Ca_13600, Ca_13985, Ca_14290, Ca_14330, Ca_14503, Ca_14611, Ca_14681, Ca_14830, Ca_14929, Ca_14951, Ca_15239, Ca_15300, Ca_15531, Ca_15684, Ca_15806, Ca_15807, Ca_15995, Ca_16058, Ca_16233, Ca_16792, Ca_16795, Ca_16868, Ca_16878, Ca_17035, Ca_17145, Ca_17310, Ca_17394, Ca_17396, Ca_17398, Ca_17755, Ca_17788, Ca_17803, Ca_17856, Ca_18019, Ca_18064, Ca_18167, Ca_18479, Ca_18595, Ca_18625, Ca_19045, Ca_19077, Ca_19382, Ca_19590, Ca_19591, Ca_19866, Ca_19888, Ca_19959, Ca_20178, Ca_20422, Ca_20630, Ca_20936, Ca_21585, Ca_21599, Ca_21774, Ca_22127, Ca_22154, Ca_22155, Ca_22207, Ca_22351, Ca_22359, Ca_22472, Ca_22485, Ca_22555, Ca_22679, Ca_22707, Ca_23141, Ca_23375, Ca_23531, Ca_23589, Ca_23716, Ca_23891, Ca_23951, Ca_24241, Ca_24307, Ca_24313, Ca_24760, Ca_25000, Ca_25563, Ca_26114, Ca_26493, Ca_27349